# Butanoate metabolism - Sugiyamaella lignohabitans
KEGG pathway slb00650
Organism: Sugiyamaella lignohabitans (Eukaryotes > Fungi > Ascomycetes > Dipodascomycetes)
Derived from the reference map by orthology, which does not show that the pathway is active here.
Class: Metabolism > Carbohydrate metabolism

GABA (gamma-Aminobutyrate) shunt (module M00027, complete in this genome)
Step 1: L-Glutamate => 4-Aminobutanoate. L-Glutamate <=> 4-Aminobutanoate + CO2 (R00261, EC 4.1.1.15). Catalysed by glutamate decarboxylase: GAD2 (AWJ20_1136), GAD1 (AWJ20_367).
Step 2: 4-Aminobutanoate <=> Succinate semialdehyde. 4-Aminobutanoate + 2-Oxoglutarate <=> Succinate semialdehyde + L-Glutamate (R01648, EC 2.6.1.19). Catalysed by 4-aminobutyrate aminotransferase / (S)-3-amino-2-methylpropionate transaminase: UGA1 (AWJ20_4802).
Step 3: Succinate semialdehyde => Succinate. Succinate semialdehyde + NAD+ + H2O <=> Succinate + NADH + H+ (R00713, EC 1.2.1.16). Catalysed by succinate-semialdehyde dehydrogenase / glutarate-semialdehyde dehydrogenase: UGA2 (AWJ20_2004). Alternatively: Succinate semialdehyde + NADP+ + H2O <=> Succinate + NADPH + H+ (R00714, EC 1.2.1.16, 1.2.1.79). Catalysed by succinate-semialdehyde dehydrogenase / glutarate-semialdehyde dehydrogenase: UGA2.

Ketone body biosynthesis, acetyl-CoA => acetoacetate/3-hydroxybutyrate/acetone (module M00088, partly present)
Step 1: Acetyl-CoA <=> Acetoacetyl-CoA. 2 Acetyl-CoA <=> CoA + Acetoacetyl-CoA (R00238, EC 2.3.1.9). Catalysed by acetyl-CoA C-acetyltransferase: ERG10 (AWJ20_239), ERG10 (AWJ20_4994).
Step 2: Acetoacetyl-CoA + Acetyl-CoA => (S)-3-Hydroxy-3-methylglutaryl-CoA. (S)-3-Hydroxy-3-methylglutaryl-CoA + CoA <=> Acetyl-CoA + H2O + Acetoacetyl-CoA (R01978, EC 2.3.3.10). Catalysed by hydroxymethylglutaryl-CoA synthase: ERG13 (AWJ20_88).
Step 3: (S)-3-Hydroxy-3-methylglutaryl-CoA => Acetoacetate + Acetyl-CoA. (S)-3-Hydroxy-3-methylglutaryl-CoA <=> Acetyl-CoA + Acetoacetate (R01360, EC 4.1.3.4). Catalysed by hydroxymethylglutaryl-CoA lyase: AWJ20_2986.
Step 4: Acetoacetate <=> (R)-3-Hydroxybutanoate. Reaction R01361. No gene is listed for this step.
Step 5: From the product of step 3: Acetoacetate => Acetone. Reaction R01366. No gene is listed for this step.

Further reactions
- Acetoacetate <=> Acetoacetyl-CoA. Succinyl-CoA + Acetoacetate <=> Succinate + Acetoacetyl-CoA (R00410, EC 2.8.3.5). Catalysed by 3-oxoacid CoA-transferase: AWJ20_1147.
- Propan-2-ol <=> Acetone. Propan-2-ol + NAD+ <=> Acetone + NADH + H+ (R10703, EC 1.1.1.-). Catalysed by alcohol dehydrogenase: SFA1 (AWJ20_5122).
- Pyruvate => (S)-2-Acetolactate. (S)-2-Acetolactate + CO2 <=> 2 Pyruvate (R00226, EC 2.2.1.6). Catalysed by acetolactate synthase I/II/III large subunit: ILV2 (AWJ20_518); acetolactate synthase I/III small subunit: ILV6 (AWJ20_4143).
- Crotonoyl-CoA <=> (S)-3-Hydroxybutanoyl-CoA. (S)-3-Hydroxybutanoyl-CoA <=> Crotonoyl-CoA + H2O (R03026, EC 4.2.1.17). Catalysed by enoyl-CoA hydratase: EHD3 (AWJ20_1054).
- (S)-3-Hydroxybutanoyl-CoA <=> Acetoacetyl-CoA. (S)-3-Hydroxybutanoyl-CoA + NADP+ <=> Acetoacetyl-CoA + NADPH + H+ (R01976, EC 1.1.1.157). Catalysed by 3-hydroxybutyryl-CoA dehydrogenase: AWJ20_5203.
- 2-Oxoglutarate => 2-Hydroxyglutarate. 2-Hydroxyglutarate + FAD <=> 2-Oxoglutarate + FADH2 (R03534, EC 1.1.99.2). Catalysed by 2-hydroxyglutarate dehydrogenase: AWJ20_5189.

Modules complete in this genome
- GABA (gamma-Aminobutyrate) shunt (M00027)
